Organism: Durio zibethinus
Source: MapMan bin assignment (PLAZA 5.0)

Subgroup 1 (3):
Duzib187G0991 Duzib168G2278 Duzib150G1179

Subgroup 2 (4):
Duzib041G0235, Duzib093G0878, Duzib187G0500, Duzib264G1112

Subgroup 3 (2):
Duzib068G1001, Duzib205G0192

Subgroup 4 (2):
Duzib068G1312 Duzib205G0745

Subgroup 5 (2):
Duzib084G0398, Duzib205G1637

Subgroup 6 (1):
Duzib150G0885

Subgroup 7 (24):
Duzib205G0341, Duzib128G1917, Duzib116G0830, Duzib248G0584, Duzib147G1197, Duzib177G0805, Duzib052G0479, Duzib264G1256, Duzib068G0036, Duzib205G1782, Duzib264G1001, Duzib132G1096, Duzib177G1185, Duzib248G1323, Duzib132G0181, Duzib106G0265, Duzib151G0833, Duzib147G1707, Duzib213G0126, Duzib170G0128, Duzib084G1048, Duzib187G1841, Duzib268G0256, Duzib068G1344

MapMan bin: Protein modification > phosphorylation > CMGC protein kinase superfamily > CDK protein kinase families
Identifier: 18.4.3.1
Parent bin: Protein modification > phosphorylation > CMGC protein kinase superfamily
Child terms with annotated genes: Protein modification > phosphorylation > CMGC protein kinase superfamily > CDK protein kinase families > protein kinase (CDKA) (3); Protein modification > phosphorylation > CMGC protein kinase superfamily > CDK protein kinase families > protein kinase (CDKB) (4); Protein modification > phosphorylation > CMGC protein kinase superfamily > CDK protein kinase families > protein kinase (CDKC) (2); Protein modification > phosphorylation > CMGC protein kinase superfamily > CDK protein kinase families > protein kinase (CDKD/CDK7) (2); Protein modification > phosphorylation > CMGC protein kinase superfamily > CDK protein kinase families > protein kinase (CDKE/CDK8) (2); Protein modification > phosphorylation > CMGC protein kinase superfamily > CDK protein kinase families > protein kinase (CDKF/CDK20) (1); Protein modification > phosphorylation > CMGC protein kinase superfamily > CDK protein kinase families > protein kinase (CDK9) (24)
